Organism: Sequoiadendron giganteum
Source: MapMan bin assignment (PLAZA 5.0)

Genes assigned to this bin (1):
- SEGI_36836

MapMan bin: Photosynthesis > calvin cycle > ribulose-1,5-bisphosphat carboxylase/oxygenase (RuBisCo) activity > RuBisCo assembly > assembly factor (BSD2)
Identifier: 1.2.1.2.7
Parent bin: Photosynthesis > calvin cycle > ribulose-1,5-bisphosphat carboxylase/oxygenase (RuBisCo) activity > RuBisCo assembly
